# Glycolysis / Gluconeogenesis - Vanessa cardui (painted lady)
KEGG pathway vcd00010
Organism: Vanessa cardui (painted lady) (Eukaryotes > Animals > Insects > Lepidoptera)
Projected from a reference pathway through KEGG orthologs, so not all of it need apply to this organism.
Class: Metabolism > Carbohydrate metabolism

Glycolysis is the process of converting glucose into pyruvate and generating small amounts of ATP (energy) and NADH (reducing power). It is a central pathway that produces important precursor metabolites: six-carbon compounds of glucose-6P and fructose-6P and three-carbon compounds of glycerone-P, glyceraldehyde-3P, glycerate-3P, phosphoenolpyruvate, and pyruvate. Acetyl-CoA, another important precursor metabolite, is produced by oxidative decarboxylation of pyruvate. When the enzyme genes of this pathway are examined in completely sequenced genomes, the reaction steps of three-carbon compounds from glycerone-P to pyruvate form a conserved core module, which is found in almost all organisms and which sometimes contains operon structures in bacterial genomes. Gluconeogenesis is a synthesis pathway of glucose from noncarbohydrate precursors. It is essentially a reversal of glycolysis with minor variations of alternative paths.

## Glycolysis (Embden-Meyerhof pathway), glucose => pyruvate (module M00001, complete in this genome)
1) alpha-D-Glucose => alpha-D-Glucose 6-phosphate. ATP + alpha-D-Glucose <=> ADP + alpha-D-Glucose 6-phosphate (R01786, EC 2.7.1.1). Catalysed by hexokinase: Hex-A (124543824), LOC124540415 (124540415). Alternatively: alpha-D-Glucose + ADP <=> alpha-D-Glucose 6-phosphate + AMP (R09085, EC 2.7.1.147). Catalysed by ADP-dependent glucokinase: 124535621.
2) alpha-D-Glucose 6-phosphate <=> D-Fructose 6-phosphate (R13199, EC 5.3.1.9). Catalysed by glucose-6-phosphate isomerase: Pgi (124539973).
3) D-Fructose 6-phosphate => D-Fructose 1,6-bisphosphate. ATP + D-Fructose 6-phosphate <=> ADP + D-Fructose 1,6-bisphosphate (R00756, EC 2.7.1.11). Catalysed by 6-phosphofructokinase 1: Pfk (124530409).
4) D-Fructose 1,6-bisphosphate <=> Glycerone phosphate + D-Glyceraldehyde 3-phosphate (R01068, EC 4.1.2.13). Catalysed by fructose-bisphosphate aldolase, class I: Ald1 (124532769), LOC124533155 (124533155).
5) Glycerone phosphate <=> D-Glyceraldehyde 3-phosphate. D-Glyceraldehyde 3-phosphate <=> Glycerone phosphate (R01015, EC 5.3.1.1). Catalysed by triosephosphate isomerase (TIM): Tpi (124542913).
6) D-Glyceraldehyde 3-phosphate <=> 3-Phospho-D-glyceroyl phosphate. D-Glyceraldehyde 3-phosphate + Orthophosphate + NAD+ <=> 3-Phospho-D-glyceroyl phosphate + NADH + H+ (R01061, EC 1.2.1.12). Catalysed by glyceraldehyde 3-phosphate dehydrogenase (phosphorylating): 124536744.
7) 3-Phospho-D-glyceroyl phosphate <=> 3-Phospho-D-glycerate. ATP + 3-Phospho-D-glycerate <=> ADP + 3-Phospho-D-glyceroyl phosphate (R01512, EC 2.7.2.3). Catalysed by phosphoglycerate kinase: Pgk (124538918).
8) 3-Phospho-D-glycerate <=> 2-Phospho-D-glycerate. 2-Phospho-D-glycerate <=> 3-Phospho-D-glycerate (R01518, EC 5.4.2.11). Catalysed by 2,3-bisphosphoglycerate-dependent phosphoglycerate mutase: Pglym (124532703).
9) 2-Phospho-D-glycerate <=> Phosphoenolpyruvate. 2-Phospho-D-glycerate <=> Phosphoenolpyruvate + H2O (R00658, EC 4.2.1.11). Catalysed by enolase 1/2/3: 124542866, Eno (124533993).
10) Phosphoenolpyruvate => Pyruvate. ATP + Pyruvate <=> ADP + Phosphoenolpyruvate (R00200, EC 2.7.1.40). Catalysed by pyruvate kinase: LOC124531359 (124531359), LOC124532268 (124532268), LOC124532461 (124532461), LOC124532617 (124532617).

## Gluconeogenesis, oxaloacetate => fructose-6P (module M00003, complete in this genome)
1) Oxaloacetate => Phosphoenolpyruvate. GTP + Oxaloacetate <=> GDP + Phosphoenolpyruvate + CO2 (R00431, EC 4.1.1.32). Catalysed by phosphoenolpyruvate carboxykinase (GTP): 124540011. Alternatively: ITP + Oxaloacetate <=> IDP + Phosphoenolpyruvate + CO2 (R00726, EC 4.1.1.32). Catalysed by phosphoenolpyruvate carboxykinase (GTP): 124540011.
2) Phosphoenolpyruvate <=> 2-Phospho-D-glycerate. Reaction R00658 (124542866, Eno), as in step 9 of module M00001.
3) 2-Phospho-D-glycerate <=> 3-Phospho-D-glycerate. Reaction R01518 (Pglym), as in step 8 of module M00001.
4) 3-Phospho-D-glycerate <=> 3-Phospho-D-glyceroyl phosphate. Reaction R01512 (Pgk), as in step 7 of module M00001.
5) 3-Phospho-D-glyceroyl phosphate <=> D-Glyceraldehyde 3-phosphate. Reaction R01061 (124536744), as in step 6 of module M00001.
6) D-Glyceraldehyde 3-phosphate <=> Glycerone phosphate. Reaction R01015 (Tpi), as in step 5 of module M00001.
7) Glycerone phosphate + D-Glyceraldehyde 3-phosphate <=> D-Fructose 1,6-bisphosphate. Reaction R01068 (Ald1, LOC124533155), as in step 4 of module M00001.
8) D-Fructose 1,6-bisphosphate => D-Fructose 6-phosphate. D-Fructose 1,6-bisphosphate + H2O <=> D-Fructose 6-phosphate + Orthophosphate (R00762, EC 3.1.3.11). Catalysed by fructose-1,6-bisphosphatase I: fbp (124534787).

## Pyruvate oxidation, pyruvate => acetyl-CoA (module M00307, complete in this genome)
1) Pyruvate + Thiamin diphosphate => 2-(alpha-Hydroxyethyl)thiamine diphosphate. Pyruvate + Thiamin diphosphate <=> 2-(alpha-Hydroxyethyl)thiamine diphosphate + CO2 (R00014, EC 1.2.4.1). Catalysed by pyruvate dehydrogenase E1 component subunit alpha: L(b002) (124537847); pyruvate dehydrogenase E1 component subunit beta: Pdhb (124535268).
2) 2-(alpha-Hydroxyethyl)thiamine diphosphate + Enzyme N6-(lipoyl)lysine <=> [Dihydrolipoyllysine-residue acetyltransferase] S-acetyldihydrolipoyllysine + Thiamin diphosphate (R03270, EC 1.2.4.1). Catalysed by pyruvate dehydrogenase E1 component subunit alpha: L(b002); pyruvate dehydrogenase E1 component subunit beta: Pdhb.
3) [Dihydrolipoyllysine-residue acetyltransferase] S-acetyldihydrolipoyllysine <=> Acetyl-CoA + Enzyme N6-(dihydrolipoyl)lysine. Acetyl-CoA + Enzyme N6-(dihydrolipoyl)lysine <=> CoA + [Dihydrolipoyllysine-residue acetyltransferase] S-acetyldihydrolipoyllysine (R02569, EC 2.3.1.12). Catalysed by pyruvate dehydrogenase E2 component (dihydrolipoyllysine-residue acetyltransferase): muc (124536761).
- Alternative to steps 1-3: Pyruvate => Acetyl-CoA. Pyruvate + CoA + NAD+ <=> Acetyl-CoA + CO2 + NADH + H+ (R00209, EC 1.2.1.104). Catalysed by pyruvate dehydrogenase E1 component subunit alpha: L(b002); pyruvate dehydrogenase E1 component subunit beta: Pdhb; dihydrolipoyl dehydrogenase: DLDH (124530163); pyruvate dehydrogenase E2 component (dihydrolipoyllysine-residue acetyltransferase): muc.
4) Enzyme N6-(dihydrolipoyl)lysine <=> Enzyme N6-(lipoyl)lysine. Enzyme N6-(dihydrolipoyl)lysine + NAD+ <=> Enzyme N6-(lipoyl)lysine + NADH + H+ (R07618, EC 1.8.1.4). Catalysed by dihydrolipoyl dehydrogenase: DLDH.

## Further reactions
- alpha-D-Glucose <=> beta-D-Glucose (R01602, EC 5.1.3.3). Catalysed by aldose 1-epimerase: LOC124543135 (124543135), LOC124537995 (124537995).
- beta-D-Glucose => beta-D-Glucose 6-phosphate. ATP + beta-D-Glucose <=> ADP + beta-D-Glucose 6-phosphate (R01600, EC 2.7.1.1). Catalysed by hexokinase: Hex-A, LOC124540415.
- beta-D-Glucose <=> beta-D-Glucose 6-phosphate. beta-D-Glucose + ADP <=> beta-D-Glucose 6-phosphate + AMP (R09086, EC 2.7.1.147). Catalysed by ADP-dependent glucokinase: 124535621.
- alpha-D-Glucose 6-phosphate => alpha-D-Glucose. alpha-D-Glucose 6-phosphate + H2O <=> alpha-D-Glucose + Orthophosphate (R01788, EC 3.1.3.9). Catalysed by glucose-6-phosphatase: G6P (124541208).
- alpha-D-Glucose 6-phosphate <=> beta-D-Glucose 6-phosphate (R02739, EC 5.1.3.15, 5.3.1.9). Catalysed by glucose-6-phosphate 1-epimerase: 124530609; glucose-6-phosphate isomerase: Pgi.
- alpha-D-Glucose 6-phosphate <=> beta-D-Fructose 6-phosphate (R02740, EC 5.3.1.9). Catalysed by glucose-6-phosphate isomerase: Pgi.
- 2,3-Bisphospho-D-glycerate => 2-Phospho-D-glycerate. 2,3-Bisphospho-D-glycerate + H2O <=> 2-Phospho-D-glycerate + Orthophosphate (R09532, EC 3.1.3.80). Catalysed by multiple inositol-polyphosphate phosphatase / 2,3-bisphosphoglycerate 3-phosphatase: LOC124530521 (124530521), LOC124533828 (124533828), LOC124534387 (124534387), LOC124534388 (124534388).
- Acetate => Acetyl-CoA. ATP + Acetate + CoA <=> AMP + Diphosphate + Acetyl-CoA (R00235, EC 6.2.1.1). Catalysed by acetyl-CoA synthetase: AcCoAS (124543099).
- Acetaldehyde <=> Acetate. Acetaldehyde + NAD+ + H2O <=> Acetate + NADH + H+ (R00710, EC 1.2.1.3). Catalysed by aldehyde dehydrogenase (NAD+): 124531928, 124531929, 124531930, 124531942, 124531943, 124531945, 124531971, 124531973, Aldh (124534588); aldehyde dehydrogenase family 7 member A1: Aldh7A1 (124533548).
- Acetaldehyde <=> Acetate. Acetaldehyde + NADP+ + H2O <=> Acetate + NADPH + H+ (R00711, EC 1.2.1.5). Catalysed by aldehyde dehydrogenase (NAD(P)+): 124537195.
- (S)-Lactate <=> Pyruvate. (S)-Lactate + NAD+ <=> Pyruvate + NADH + H+ (R00703, EC 1.1.1.27). Catalysed by L-lactate dehydrogenase: Ldh (124543192).
- Ethanol <=> Acetaldehyde. Ethanol + NADP+ <=> Acetaldehyde + NADPH + H+ (R00746, EC 1.1.1.2). Catalysed by alcohol dehydrogenase (NADP+): LOC124538516 (124538516), LOC124538577 (124538577).
- Ethanol <=> Acetaldehyde. Ethanol + NAD+ <=> Acetaldehyde + NADH + H+ (R00754, EC 1.1.1.1). Catalysed by S-(hydroxymethyl)glutathione dehydrogenase / alcohol dehydrogenase: Fdh (124536547).
- D-Glucose 1-phosphate <=> alpha-D-Glucose 6-phosphate (R00959, EC 5.4.2.2). Catalysed by phosphoglucomutase: Pgm1 (124536849); phosphoglucomutase / phosphopentomutase: Pgm2a (124531883).

## Compounds on the reference map, across all species
Pyruvate; Acetyl-CoA; D-Glucose; Acetate; Oxaloacetate; Thiamin diphosphate; Phosphoenolpyruvate; Acetaldehyde; D-Fructose 6-phosphate; D-Glucose 1-phosphate; Glycerone phosphate; D-Glyceraldehyde 3-phosphate; (S)-Lactate; 3-Phospho-D-glycerate; beta-D-Glucose; 3-Phospho-D-glyceroyl phosphate; alpha-D-Glucose; D-Fructose 1,6-bisphosphate; Ethanol; 2-Phospho-D-glycerate; alpha-D-Glucose 6-phosphate; 2,3-Bisphospho-D-glycerate; beta-D-Glucose 6-phosphate; Salicin; 2-(alpha-Hydroxyethyl)thiamine diphosphate; Arbutin; Arbutin 6-phosphate; Salicin 6-phosphate; Enzyme N6-(lipoyl)lysine; Enzyme N6-(dihydrolipoyl)lysine; [Dihydrolipoyllysine-residue acetyltransferase] S-acetyldihydrolipoyllysine

## Modules complete in this genome
- Glycolysis, core module involving three-carbon compounds (M00002)
- Gluconeogenesis, oxaloacetate => fructose-6P (M00003)
- Glycolysis (Embden-Meyerhof pathway), glucose => pyruvate (M00001)
- Pyruvate oxidation, pyruvate => acetyl-CoA (M00307)

## Related pathways
- Citrate cycle (TCA cycle); Pentose phosphate pathway; Starch and sucrose metabolism; Pyruvate metabolism; Propanoate metabolism
